TRNA-queuosine biosynthesis in Mucilaginibacter pallidiroseus

Class: tRNA modification. Proteins placed by automatic annotation (unreviewed entries).

Member: tRNA-guanosine(34) preQ1 transglycosylase (EC 2.4.2.29). Genes: tgt (FPZ43_12640, A0A563UCJ6)
  7-aminomethyl-7-carbaguanine + guanosine(34) in tRNA = 7-aminomethyl-7-carbaguanosine(34) in tRNA + guanine [RHEA:24104]
Member: S-adenosylmethionine:tRNA ribosyltransferase-isomerase (EC 2.4.99.17). Genes: queA (FPZ43_12445, A0A563UCQ0)
  7-aminomethyl-7-carbaguanosine(34) in tRNA + S-adenosyl-L-methionine = epoxyqueuosine(34) in tRNA + adenine + L-methionine + 2 H(+) [RHEA:32155]
Member: epoxyqueuosine reductase (EC 1.17.99.6). Genes: queG (FPZ43_03690, A0A563UJY9)
  epoxyqueuosine(34) in tRNA + AH2 = queuosine(34) in tRNA + A + H2O [RHEA:32159]
